A KEGG organism pathway
Organism: Mollisia scopiformis (Eukaryotes > Fungi > Ascomycetes > Leotiomycetes)
Genes are placed on KEGG's reference pathway by orthology. The organism may not use every step.

Reaction sequence 1:
(1) Propanoyl-CoA <=> Propenoyl-CoA. Propanoyl-CoA + Oxygen <=> Propenoyl-CoA + Hydrogen peroxide (R12356, EC 1.3.3.6). Catalysed by acyl-CoA oxidase: LY89DRAFT_612522, LY89DRAFT_615094.
(2) Propenoyl-CoA <=> 3-Hydroxypropionyl-CoA. 3-Hydroxypropionyl-CoA <=> Propenoyl-CoA + H2O (R03045, EC 4.2.1.17, 4.2.1.-). Catalysed by enoyl-CoA hydratase: LY89DRAFT_705721; multifunctional beta-oxidation protein: LY89DRAFT_626874.
(3) 3-Hydroxypropionyl-CoA => 3-Hydroxypropanoate. 3-Hydroxypropanoate + CoA <=> 3-Hydroxypropionyl-CoA + H2O (R03158, EC 3.1.2.4). Catalysed by 3-hydroxyisobutyryl-CoA hydrolase: LY89DRAFT_681349.
(4) 3-Hydroxypropanoate <=> 3-Oxopropanoate. 3-Hydroxypropanoate + NAD+ <=> 3-Oxopropanoate + NADH + H+ (R01608, EC 1.1.1.59). Catalysed by 3-hydroxyisobutyrate/3-hydroxypropionate dehydrogenase: LY89DRAFT_617415, LY89DRAFT_651541, LY89DRAFT_654964, LY89DRAFT_723046.
(5) 3-Oxopropanoate => Acetyl-CoA. 3-Oxopropanoate + CoA + NAD+ <=> Acetyl-CoA + CO2 + NADH + H+ (R00705, EC 1.2.1.18, 1.2.1.27). Catalysed by malonate-semialdehyde dehydrogenase (acetylating) / methylmalonate-semialdehyde dehydrogenase: LY89DRAFT_727056. Alternatively: 3-Oxopropanoate + CoA + NADP+ <=> Acetyl-CoA + CO2 + NADPH + H+ (R00706, EC 1.2.1.18). Catalysed by malonate-semialdehyde dehydrogenase (acetylating) / methylmalonate-semialdehyde dehydrogenase: LY89DRAFT_727056.

Further reactions:
* Oxaloacetate + Propanoyl-CoA <=> 2-Methylcitrate. 2-Methylcitrate + CoA <=> Propanoyl-CoA + Oxaloacetate + H2O (R00931, EC 2.3.3.5). Catalysed by 2-methylcitrate synthase: LY89DRAFT_177922.
* 2-Methylcitrate => (Z)-But-2-ene-1,2,3-tricarboxylate. 2-Methylcitrate <=> (Z)-But-2-ene-1,2,3-tricarboxylate + H2O (R04424, EC 4.2.1.79). Catalysed by 2-methylcitrate dehydratase: LY89DRAFT_680079.
* (2S,3R)-3-Hydroxybutane-1,2,3-tricarboxylate <=> Succinate. (2S,3R)-3-Hydroxybutane-1,2,3-tricarboxylate <=> Pyruvate + Succinate (R00409, EC 4.1.3.30). Catalysed by isocitrate/methylisocitrate lyase: LY89DRAFT_587305, LY89DRAFT_616532, LY89DRAFT_693475, LY89DRAFT_696922, LY89DRAFT_705257.
* Propanoyl-CoA <=> Propionyladenylate. Propionyladenylate + CoA <=> AMP + Propanoyl-CoA (R00926, EC 6.2.1.1, 6.2.1.17). Catalysed by acetyl-CoA synthetase: LY89DRAFT_687458; propionyl-CoA synthetase: LY89DRAFT_709853.
* Propionyladenylate <=> Propanoate. ATP + Propanoate <=> Diphosphate + Propionyladenylate (R01354, EC 6.2.1.1, 6.2.1.17). Catalysed by acetyl-CoA synthetase: LY89DRAFT_687458; propionyl-CoA synthetase: LY89DRAFT_709853.
* Thiamin diphosphate + 2-Oxobutanoate => 2-(alpha-Hydroxypropyl)thiamine diphosphate. 2-Oxobutanoate + Thiamin diphosphate <=> 2-(alpha-Hydroxypropyl)thiamine diphosphate + CO2 (R10996, EC 1.2.4.4). Catalysed by 2-oxoisovalerate dehydrogenase E1 component subunit alpha: LY89DRAFT_785646; 2-oxoisovalerate dehydrogenase E1 component subunit beta: LY89DRAFT_679829.
* 2-(alpha-Hydroxypropyl)thiamine diphosphate + Enzyme N6-(lipoyl)lysine <=> Enzyme N6-(S-propyldihydrolipoyl)lysine + Thiamin diphosphate (R10997, EC 1.2.4.4). Catalysed by 2-oxoisovalerate dehydrogenase E1 component subunit alpha: LY89DRAFT_785646; 2-oxoisovalerate dehydrogenase E1 component subunit beta: LY89DRAFT_679829.
* Enzyme N6-(S-propyldihydrolipoyl)lysine => Enzyme N6-(dihydrolipoyl)lysine + Propanoyl-CoA. Propanoyl-CoA + Enzyme N6-(dihydrolipoyl)lysine <=> CoA + Enzyme N6-(S-propyldihydrolipoyl)lysine (R10998, EC 2.3.1.168). Catalysed by 2-oxoisovalerate dehydrogenase E2 component (dihydrolipoyl transacylase): LY89DRAFT_610888.
* Enzyme N6-(dihydrolipoyl)lysine => Enzyme N6-(lipoyl)lysine. Enzyme N6-(dihydrolipoyl)lysine + NAD+ <=> Enzyme N6-(lipoyl)lysine + NADH + H+ (R07618, EC 1.8.1.4). Catalysed by dihydrolipoyl dehydrogenase: LY89DRAFT_689276.
* Propanoate <=> Propanoyl phosphate. ATP + Propanoate <=> ADP + Propanoyl phosphate (R01353, EC 2.7.2.1). Catalysed by acetate kinase: LY89DRAFT_779062.
* beta-Alanine <=> 3-Oxopropanoate. beta-Alanine + 2-Oxoglutarate <=> 3-Oxopropanoate + L-Glutamate (R00908, EC 2.6.1.19). Catalysed by 4-aminobutyrate aminotransferase: LY89DRAFT_688381; 4-aminobutyrate aminotransferase / (S)-3-amino-2-methylpropionate transaminase: LY89DRAFT_687740.
* Acetyl-CoA => Malonyl-CoA. ATP + Acetyl-CoA + HCO3- <=> ADP + Orthophosphate + Malonyl-CoA (R00742, EC 6.4.1.2). Catalysed by acetyl-CoA carboxylase / biotin carboxylase 1: LY89DRAFT_485689.
* (S)-Methylmalonate semialdehyde => Propanoyl-CoA. (S)-Methylmalonate semialdehyde + CoA + NAD+ <=> Propanoyl-CoA + CO2 + NADH + H+ (R00935, EC 1.2.1.27). Catalysed by malonate-semialdehyde dehydrogenase (acetylating) / methylmalonate-semialdehyde dehydrogenase: LY89DRAFT_727056.
* Succinate <=> Succinyl-CoA. GTP + Succinate + CoA <=> GDP + Orthophosphate + Succinyl-CoA (R00432, EC 6.2.1.4). Catalysed by succinyl-CoA synthetase alpha subunit: LY89DRAFT_730288, LY89DRAFT_785395; succinyl-CoA synthetase beta subunit: LY89DRAFT_629803.
* 2-Hydroxybutanoic acid <=> 2-Oxobutanoate. 2-Hydroxybutanoic acid + NAD+ <=> 2-Oxobutanoate + NADH + H+ (R01000, EC 1.1.1.27). Catalysed by L-lactate dehydrogenase: LY89DRAFT_760602, LY89DRAFT_790147.
* (S)-Lactaldehyde <=> Methylglyoxal. (S)-Lactaldehyde + NADP+ <=> Methylglyoxal + NADPH + H+ (R02260, EC 1.1.1.283). Catalysed by NADPH-dependent methylglyoxal reductase: LY89DRAFT_573638.

The pathway described above: Propanoate metabolism - Mollisia scopiformis
KEGG pathway psco00640
Class: Metabolism > Carbohydrate metabolism

Modules complete in this genome:
* Malonate semialdehyde pathway, propanoyl-CoA => acetyl-CoA (M00013)
